L-histidine biosynthesis in Sphingobium ummariense RL-3

Class: Amino-acid biosynthesis. Proteins placed by automatic annotation (unreviewed entries).

Sub-pathway: L-histidine from 5-phospho-alpha-D-ribose 1-diphosphate
Step 1 of 9: ATP phosphoribosyltransferase (EC 2.4.2.17). Genes: hisG (M529_16465, T0IZK4)
  1-(5-phospho-beta-D-ribosyl)-ATP + diphosphate = 5-phospho-alpha-D-ribose 1-diphosphate + ATP [RHEA:18473]
Step 2 of 9: phosphoribosyl-ATP diphosphatase (EC 3.6.1.31). Genes: hisE (M529_06950, T0J7U5)
  1-(5-phospho-beta-D-ribosyl)-ATP + H2O = 1-(5-phospho-beta-D-ribosyl)-5'-AMP + diphosphate + H(+) [RHEA:22828]
Step 3 of 9: phosphoribosyl-AMP cyclohydrolase (EC 3.5.4.19); phosphoribosyl-ATP diphosphatase (EC 3.6.1.31). Genes: hisI (M529_10200, T0KFL2)
  1-(5-phospho-beta-D-ribosyl)-5'-AMP + H2O = 1-(5-phospho-beta-D-ribosyl)-5-[(5-phospho-beta-D-ribosylamino)methylideneamino]imidazole-4-carboxamide [RHEA:20049]
  1-(5-phospho-beta-D-ribosyl)-ATP + H2O = 1-(5-phospho-beta-D-ribosyl)-5'-AMP + diphosphate + H(+) [RHEA:22828]
Step 4 of 9: 1-(5-phosphoribosyl)-5-[(5-phosphoribosylamino)methylideneamino]imidazole-4-carboxamide isomerase (EC 5.3.1.16). Genes: hisA (M529_06965, T0IVQ7)
  1-(5-phospho-beta-D-ribosyl)-5-[(5-phospho-beta-D-ribosylamino)methylideneamino]imidazole-4-carboxamide = 5-[(5-phospho-1-deoxy-D-ribulos-1-ylimino)methylamino]-1-(5-phospho-beta-D-ribosyl)imidazole-4-carboxamide [RHEA:15469]
Step 5 of 9: imidazole glycerol-phosphate synthase (EC 4.3.2.10). Genes: hisF (M529_06960, T0K8B2)
  5-[(5-phospho-1-deoxy-D-ribulos-1-ylimino)methylamino]-1-(5-phospho-beta-D-ribosyl)imidazole-4-carboxamide + L-glutamine = D-erythro-1-(imidazol-4-yl)glycerol 3-phosphate + 5-amino-1-(5-phospho-beta-D-ribosyl)imidazole-4-carboxamide + L-glutamate + H(+) [RHEA:24793]
Step 5 of 9: imidazole glycerol-phosphate synthase (EC 4.3.2.10); glutaminase (EC 3.5.1.2). Genes: hisH (M529_06970, T0J4Q6)
  5-[(5-phospho-1-deoxy-D-ribulos-1-ylimino)methylamino]-1-(5-phospho-beta-D-ribosyl)imidazole-4-carboxamide + L-glutamine = D-erythro-1-(imidazol-4-yl)glycerol 3-phosphate + 5-amino-1-(5-phospho-beta-D-ribosyl)imidazole-4-carboxamide + L-glutamate + H(+) [RHEA:24793]
  L-glutamine + H2O = L-glutamate + NH4(+) [RHEA:15889]
Step 6 of 9: imidazoleglycerol-phosphate dehydratase (EC 4.2.1.19). Genes: hisB (M529_06975, T0J7V0)
  D-erythro-1-(imidazol-4-yl)glycerol 3-phosphate = 3-(imidazol-4-yl)-2-oxopropyl phosphate + H2O [RHEA:11040]
Step 7 of 9: histidinol-phosphate transaminase (EC 2.6.1.9). Genes: hisC (M529_01970, T0KKG2)
  L-histidinol phosphate + 2-oxoglutarate = 3-(imidazol-4-yl)-2-oxopropyl phosphate + L-glutamate [RHEA:23744]
Step 9 of 9: histidinol dehydrogenase (EC 1.1.1.23). Genes: hisD (M529_16470, T0J2X4)
  L-histidinol + 2 NAD(+) + H2O = L-histidine + 2 NADH + 3 H(+) [RHEA:20641]
